Glyoxylate and dicarboxylate metabolism - Amyelois transitella (navel orangeworm)
KEGG pathway atra00630
Organism: Amyelois transitella (navel orangeworm) (Eukaryotes > Animals > Insects > Lepidoptera)
The steps and any description are KEGG's general ones. This genome's genes are matched to them by orthology.
Only part of this genome's gene assignments is listed here.
Class: Metabolism > Carbohydrate metabolism

Photorespiration (module M00532, partly present)
1) D-Ribulose 1,5-bisphosphate => 2-Phosphoglycolate + 3-Phospho-D-glycerate. Reaction R03140.
2) 2-Phosphoglycolate => Glycolate. 2-Phosphoglycolate + H2O <=> Glycolate + Orthophosphate (R01334, EC 3.1.3.18). Catalysed by phosphoglycolate phosphatase: 106135030.
3) Glycolate + Oxygen <=> Glyoxylate + Hydrogen peroxide (R00475, EC 1.1.3.15). Catalysed by (S)-2-hydroxy-acid oxidase: Hao (106136956).
4) Hydrogen peroxide => Oxygen. Reaction R00009.
5) From the product of step 3: Glyoxylate + L-Glutamate => 2-Oxoglutarate + Glycine. Glycine + 2-Oxoglutarate <=> Glyoxylate + L-Glutamate (R00372, EC 2.6.1.44). Catalysed by alanine-glyoxylate transaminase / (R)-3-amino-2-methylpropionate-pyruvate transaminase: 106133390; alanine-glyoxylate transaminase / serine-glyoxylate transaminase / serine-pyruvate transaminase: Agxt (106141167).
- Alternative to step 5: Glyoxylate => Glycine. L-Alanine + Glyoxylate <=> Pyruvate + Glycine (R00369, EC 2.6.1.44). Catalysed by alanine-glyoxylate transaminase / (R)-3-amino-2-methylpropionate-pyruvate transaminase: 106133390; alanine-glyoxylate transaminase / serine-glyoxylate transaminase / serine-pyruvate transaminase: Agxt.
6) Glycine => L-Serine. 5,10-Methylenetetrahydrofolate + Glycine + H2O <=> Tetrahydrofolate + L-Serine (R00945, EC 2.1.2.1). Catalysed by glycine hydroxymethyltransferase: Shmt (106142679).
7) L-Serine + Glyoxylate <=> Hydroxypyruvate + Glycine (R00588, EC 2.6.1.45). Catalysed by alanine-glyoxylate transaminase / serine-glyoxylate transaminase / serine-pyruvate transaminase: Agxt.
8) Hydroxypyruvate => D-Glycerate. Reaction R01388 or R01392.
9) D-Glycerate => 3-Phospho-D-glycerate. Reaction R01514.
10) From the product of step 7: Glycine => Ammonia. Glycine + Tetrahydrofolate + NAD+ <=> 5,10-Methylenetetrahydrofolate + Ammonia + CO2 + NADH + H+ (R01221, EC 1.4.1.27). Catalysed by glycine cleavage system P protein (glycine dehydrogenase): 106132422; dihydrolipoyl dehydrogenase: DLDH (106133271); glycine cleavage system T protein (aminomethyltransferase): 106131636.

Further reactions
- Acetyl-CoA => Acetoacetyl-CoA. 2 Acetyl-CoA <=> CoA + Acetoacetyl-CoA (R00238, EC 2.3.1.9). Catalysed by acetyl-CoA C-acetyltransferase: Acat1 (106136112).
- Acetyl-CoA + Oxaloacetate <=> Citrate. Citrate + CoA <=> Acetyl-CoA + H2O + Oxaloacetate (R00351, EC 2.3.3.1). Catalysed by citrate synthase: kdn (106133995).
- (S)-Malate <=> Oxaloacetate. (S)-Malate + NAD+ <=> Oxaloacetate + NADH + H+ (R00342, EC 1.1.1.37). Catalysed by malate dehydrogenase: Mdh1 (106130900).
- L-Glutamate => L-Glutamine. ATP + L-Glutamate + Ammonia <=> ADP + Orthophosphate + L-Glutamine (R00253, EC 6.3.1.2). Catalysed by glutamine synthetase: 106133994, 106134045.
- Hydroxypyruvate <=> 2-Hydroxy-3-oxopropanoate (R01394, EC 5.3.1.22). Catalysed by hydroxypyruvate isomerase: Gip (106131549), 106131648.
- D-Glycerate => 2-Phospho-D-glycerate. D-Glycerate + ATP <=> 2-Phospho-D-glycerate + ADP (R08572, EC 2.7.1.165). Catalysed by glycerate 2-kinase: 106130682.
- Acetate => Acetyl-CoA. ATP + Acetate + CoA <=> AMP + Diphosphate + Acetyl-CoA (R00235, EC 6.2.1.1). Catalysed by acetyl-CoA synthetase: AcCoAS (106133998).
- N-Formylderivatives => Formate. L-Formylkynurenine + H2O <=> Formate + L-Kynurenine (R01959, EC 3.5.1.9). Catalysed by arylformamidase: 106129454.

Modules complete in this genome
- Glycine cleavage system (M00621)
